# Photosynthesis > calvin cycle > glyceraldehyde 3-phosphate dehydrogenase

Organism: Coffea canephora
Source: MapMan bin assignment (PLAZA 5.0)

Genes assigned to this bin (2):
- Cc10_g00410
- Cc11_g00610

Identifier: 1.2.3
Parent bin: Photosynthesis > calvin cycle
